# External stimuli response > pathogen > pattern-triggered immunity (PTI) network > bacterial elicitor response

Organism: Malus domestica
Source: MapMan bin assignment (PLAZA 5.0)

External stimuli response > pathogen > pattern-triggered immunity (PTI) network > bacterial elicitor response > FLS2-BAK1 flagellin receptor complex (14):
- MD15G1413000
- MD04G1129600
- MD15G1414000
- MD15G1412700
- MD15G1413300
- MD10G1043100
- MD00G1012300
- MD03G1092200
- MD05G1289000
- MD12G1142600
- MD08G1221700
- MD15G1413200
- MD17G1003100
- MD07G1199400

External stimuli response > pathogen > pattern-triggered immunity (PTI) network > bacterial elicitor response > protein kinase (BSK1) (3):
- MD05G1131400
- MD08G1003600
- MD10G1134600

External stimuli response > pathogen > pattern-triggered immunity (PTI) network > bacterial elicitor response > protein kinase (PCRK) (5):
MD00G1012400, MD01G1105200, MD03G1092100, MD04G1095100, MD12G1115300

Identifier: 26.9.1.1
Parent bin: External stimuli response > pathogen > pattern-triggered immunity (PTI) network
Child terms with annotated genes: External stimuli response > pathogen > pattern-triggered immunity (PTI) network > bacterial elicitor response > FLS2-BAK1 flagellin receptor complex (14); External stimuli response > pathogen > pattern-triggered immunity (PTI) network > bacterial elicitor response > protein kinase (BSK1) (3); External stimuli response > pathogen > pattern-triggered immunity (PTI) network > bacterial elicitor response > protein kinase (PCRK) (5)
